One subsystem of Path2Models BMID000000142031, a genome-scale metabolic model of Mycobacterium canettii (strain CIPT 140010059): 1 reaction and 1 gene.
The model assigns no subsystems; reactions are grouped by the KEGG pathway of their KEGG reaction, so a group may be only a fragment of its pathway. Arrows are two-way because the pipeline did not curate directions.

reaction | equation | compartment | EC | gene rule | PMID
ATP:D-glucose 6-phosphotransferase | H(+) + beta-D-glucose 6-phosphate(2-) + ADP ⇌ ATP + D-glucopyranose | intracellular | 2.7.1.1, 2.7.1.2 | MCAN_RS03375 | -

Subsystem: Butirosin and neomycin biosynthesis